Protein lipoylation via endogenous pathway in Pseudolysinimonas yzui

Class: Protein modification. Proteins placed by automatic annotation (unreviewed entries).

Sub-pathway: protein N(6)-(lipoyl)lysine from octanoyl-[acyl-carrier-protein]
Step 1 of 2: lipoyl(octanoyl) transferase (EC 2.3.1.181). Genes: lipB (GCM10011600_06330, A0A8J3GNR7)
  octanoyl-[ACP] + L-lysyl-[protein] = N(6)-octanoyl-L-lysyl-[protein] + holo-[ACP] + H(+) [RHEA:17665]
Step 2 of 2: lipoyl synthase (EC 2.8.1.8). Genes: lipA (GCM10011600_06320, A0A8J3M070)
  [[Fe-S] cluster scaffold protein carrying a second [4Fe-4S](2+) cluster] + N(6)-octanoyl-L-lysyl-[protein] + 2 oxidized [2Fe-2S]-[ferredoxin] + 2 S-adenosyl-L-methionine + 4 H(+) = [[Fe-S] cluster scaffold protein] + N(6)-[(R)-dihydrolipoyl]-L-lysyl-[protein] + 4 Fe(3+) + 2 hydrogen sulfide + 2 5'-deoxyadenosine + 2 L-methionine + 2 reduced [2Fe-2S]-[ferredoxin] [RHEA:16585]
